Oxidative phosphorylation in Actinokineospora bangkokensis

Class: Energy metabolism. Proteins placed by automatic annotation (unreviewed entries).

Member: cytochrome-c oxidase (EC 7.1.1.9). Genes: BJP25_05045 (A0A1Q9LBR0), BJP25_14345 (A0A1Q9LNA5)
  4 Fe(II)-[cytochrome c] + O2 + 8 H(+)(in) = 4 Fe(III)-[cytochrome c] + 2 H2O + 4 H(+)(out) [RHEA:11436]
